A KEGG organism pathway
Organism: Sander lucioperca (pikeperch) (Eukaryotes > Animals > Fishes > other Teleostei)
Genes are placed on KEGG's reference pathway by orthology. The organism may not use every step.

## Interactions and regulation (reference wiring, genes placed by orthology)
  Key: -> activation, -| inhibition, => induced expression, =| repressed expression, --- binding, -+- dissociation, ..> indirect effect, -/- lost interaction, ... state change.
  vamp1b group (vamp1b, vamp1, vamp2, vamp3) -> the complex of 116057686 [SNAP23] + stx3a group (stx3a, stx1b, stx2b, stx3b, stx4, 116047681 [STX1A], 116048908 [STX1B_2_3])
  vamp4 -> the complex of 116057686 [SNAP23] + stx3a group
  vamp4 -> the complex of stx16 + stx6 + vti1b/vti1a
  ykt6 -> the complex of vti1b/vti1a + stx8 + stx7l
  bet1l/bet1 -> the complex of sec22ba/sec22bb + gosr2 + stx5a
  sec22ba/sec22bb -> the complex of bnip1b/bnip1a + use1/116058235 [USE1] + stx18

## Genes
  116047681: syntaxin 1A [K04560]
  stx3a (116046933): syntaxin-3 [K08486]
  116048908: syntaxin-2-like isoform X1 [K08486]
  stx1b (116049999): syntaxin-1B [K08486]
  stx2b (116050558): syntaxin-2 isoform X1 [K08486]
  stx3b (116052406): syntaxin-3a isoform X2 [K08486]
  stx7l (116066299): syntaxin-7 [K08488]
  stx16 (116066550): syntaxin 16 [K08489]
  stx5a (116052363): syntaxin 5 [K08490]
  stx17 (116049483): syntaxin 17 [K08491]
  stx18 (116034254): syntaxin 18 [K08492]
  vti1b (116057628): vesicle transport through interaction with t-SNAREs 1 [K08493]
  vti1a (116061238): vesicle transport through interaction with t-SNAREs 1 [K08493]
  116036929: Golgi SNAP receptor complex member 1 [K08495]
  gosr1 (116048294): Golgi SNAP receptor complex member 1 [K08495]
  gosr2 (116059481): Golgi SNAP receptor complex member 2 [K08496]
  bnip1b (116036995): protein transport protein SEC20 [K08497]
  bnip1a (116064224): protein transport protein SEC20 [K08497]
  stx6 (116060757): syntaxin 6 [K08498]
  stx8 (116042724): syntaxin 8 [K08501]
  bet1l (116041166): blocked early in transport 1 [K08504]
  bet1 (116066909): blocked early in transport 1 [K08504]
  use1 (116055438): unconventional SNARE in the endoplasmic reticulum protein 1 [K08507]
  116058235: unconventional SNARE in the endoplasmic reticulum protein 1 [K08507]
  116057686: synaptosomal-associated protein 23 isoform X1 [K08508]
  snap29 (116054273): synaptosomal-associated protein 29 [K08509]
  vamp1b (116049712): vesicle-associated membrane protein 1 [K08510]
  si:ch73-234b20.5 (116051057): vesicle-associated membrane protein 8 [K08512]
  vamp8 (116051670): vesicle-associated membrane protein 8 [K08512]
  116051673: vesicle-associated membrane protein 8 [K08512]
  vamp4 (116058819): vesicle-associated membrane protein 4 [K08513]
  vamp5 (116051668): vesicle-associated membrane protein 5 [K08514]
  vamp7 (116036617): vesicle-associated membrane protein 7 isoform X2 [K08515]
  ykt6 (116054283): synaptobrevin homolog YKT6 [K08516]
  sec22ba (116046179): vesicle transport protein SEC22 [K08517]
  sec22bb (116063401): vesicle transport protein SEC22 [K08517]
  stx4 (116061295): syntaxin-4 [K13502]
  vamp1 (116046411): vesicle-associated membrane protein 2 [K13504]
  vamp2 (116064804): vesicle-associated membrane protein 2 [K13504]
  vamp3 (116067231): vesicle-associated membrane protein 3 [K13505]

This pathway is SNARE interactions in vesicular transport - Sander lucioperca (pikeperch).
KEGG pathway sluc04130
Class: Genetic Information Processing > Folding, sorting and degradation
